Pathway: Starch and sucrose metabolism - Salipiger abyssi
KEGG pathway paby00500
Organism: Salipiger abyssi (Prokaryotes > Bacteria > Alphaproteobacteria > Salipiger)
Projected from a reference pathway through KEGG orthologs, so not all of it need apply to this organism.
Class: Metabolism > Carbohydrate metabolism

[Glycogen biosynthesis, glucose-1P => glycogen/starch (module M00854, complete in this genome)]
1) D-Glucose 1-phosphate => UDP-glucose. UTP + D-Glucose 1-phosphate <=> Diphosphate + UDP-glucose (R00289, EC 2.7.7.9). Catalysed by UTP--glucose-1-phosphate uridylyltransferase: Ga0080574_TMP2462, Ga0080574_TMP4351.
2) UDP-glucose => Amylose. UDP-glucose + Amylose <=> UDP + Amylose (R00292, EC 2.4.1.11). Catalysed by glycogen synthase: Ga0080574_TMP2159.
3) From the substrate of step 1: D-Glucose 1-phosphate => ADP-glucose. ATP + D-Glucose 1-phosphate <=> Diphosphate + ADP-glucose (R00948, EC 2.7.7.27). Catalysed by glucose-1-phosphate adenylyltransferase: Ga0080574_TMP4453.
4) ADP-glucose => Amylose. ADP-glucose + Amylose <=> ADP + Amylose (R02421, EC 2.4.1.21). Catalysed by starch synthase: Ga0080574_TMP4454.
5) Amylose <=> Starch (R02110, EC 2.4.1.18). Catalysed by 1,4-alpha-glucan branching enzyme: Ga0080574_TMP4452.

[Glycogen degradation, glycogen => glucose-6P (module M00855, partly present)]
1) Starch => D-Glucose 1-phosphate. Starch + Orthophosphate <=> Amylose + D-Glucose 1-phosphate (R02111, EC 2.4.1.1). Catalysed by glycogen phosphorylase: Ga0080574_TMP4451; 4-alpha-glucanotransferase: Ga0080574_TMP4456.
2) D-Glucose 1-phosphate <=> D-Glucose 6-phosphate (R08639, EC 5.4.2.2). Catalysed by phosphoglucomutase: Ga0080574_TMP4457.

[Further reactions]
- Starch => Maltodextrin. Starch + n H2O <=> (n+1) Maltodextrin (R11261, EC 3.2.1.68). Catalysed by isoamylase: Ga0080574_TMP4455.
- D-Glucose => D-Glucose 6-phosphate. ATP + D-Glucose <=> ADP + D-Glucose 6-phosphate (R00299, EC 2.7.1.2). Catalysed by glucokinase: Ga0080574_TMP4450.
- D-Glucose 6-phosphate <=> D-Fructose 6-phosphate (R00771, EC 5.3.1.9). Catalysed by glucose-6-phosphate isomerase: Ga0080574_TMP4000.
- Cellobiose => D-Glucose. Cellobiose + H2O <=> 2 D-Glucose (R00306, EC 3.2.1.21). Catalysed by beta-glucosidase: Ga0080574_TMP4449.
- Cellodextrin => Cellobiose + D-Glucose. Cellodextrin + (n-2) H2O <=> (n-2) D-Glucose + Cellobiose (R02887, EC 3.2.1.21). Catalysed by beta-glucosidase: Ga0080574_TMP4449.
- Maltose => D-Glucose. Maltose + H2O <=> 2 D-Glucose (R00028, EC 3.2.1.20). Catalysed by alpha-glucosidase: Ga0080574_TMP4444.
- Maltose => D-Glucose + Amylose. Amylose + n D-Glucose <=> n Maltose (R05196, EC 2.4.1.25). Catalysed by 4-alpha-glucanotransferase: Ga0080574_TMP4456.
- Sucrose => D-Glucose + D-Fructose. Sucrose + H2O <=> D-Fructose + D-Glucose (R00801, EC 3.2.1.20). Catalysed by alpha-glucosidase: Ga0080574_TMP4444.
- D-Fructose => D-Fructose 6-phosphate. ATP + D-Fructose <=> ADP + D-Fructose 6-phosphate (R00760, EC 2.7.1.4). Catalysed by fructokinase: Ga0080574_TMP3057.
- Sucrose <=> D-Fructose + D-Glucose 1-phosphate. Sucrose + Orthophosphate <=> D-Fructose + D-Glucose 1-phosphate (R00803, EC 2.4.1.7). Catalysed by sucrose phosphorylase: Ga0080574_TMP4317.
- beta-D-Glucoside => D-Glucose. beta-D-Glucoside + H2O <=> D-Glucose + ROH (R03527, EC 3.2.1.21). Catalysed by beta-glucosidase: Ga0080574_TMP4449.

[Modules complete in this genome]
- Glycogen biosynthesis, glucose-1P => glycogen/starch (M00854)
